Target: Actr1b
Organism: Mus musculus (translated from human by orthology)
Evidence: text mining, prediction, high-throughput screens or automatic expansion of pathway diagrams; not curated as such by hand
Identifier: Q8R5C5
Protein name: Beta-centractin

Text-mined or predicted regulation:
Hif1a (Hypoxia-inducible factor 1-alpha) regulates transcription of Actr1b [HTRIdb, PAZAR, DoRothEA confidence D; PMID 19828020]
Transcription factors without a cited paper, each regulates transcription of Actr1b: Ctcf, Egr1, Ets1, Fos, Gata2, Gata3, Mitf, Stat1, Tfap2c, Znf263 [PAZAR, DoRothEA confidence D]; Jun [ENCODE-proximal]